Organism: Gossypium hirsutum
Source: MapMan bin assignment (PLAZA 5.0)

Genes assigned to this bin (2):
- Gohir.A05G080500
- Gohir.D05G083500

MapMan bin: Cell cycle organisation > DNA replication > elongation > DNA polymerase epsilon complex > non-catalytic component Dpb4
Identifier: 13.2.3.3.3
Parent bin: Cell cycle organisation > DNA replication > elongation > DNA polymerase epsilon complex
